Organism: Brevibacterium linens. Proteins placed by automatic annotation (unreviewed entries).

Member: UDP-glucose--hexose-1-phosphate uridylyltransferase (EC 2.7.7.12). Genes: AE0388_2646 (A0A0B9A9B7)
  alpha-D-galactose 1-phosphate + UDP-alpha-D-glucose = alpha-D-glucose 1-phosphate + UDP-alpha-D-galactose [RHEA:13989]
Member: UDP-glucose 4-epimerase (EC 5.1.3.2). Genes: AE0388_0653 (A0A0B9A4Y6)
  UDP-alpha-D-glucose = UDP-alpha-D-galactose [RHEA:22168]

Pathway: galactose metabolism (carbohydrate metabolism) in Brevibacterium linens.
